Histidine metabolism - Clostridium fermenticellae
KEGG pathway cfer00340
Organism: Clostridium fermenticellae (Prokaryotes > Bacteria > Clostridia > Clostridium)
Derived from the reference map by orthology, which does not show that the pathway is active here.
Class: Metabolism > Amino acid metabolism

## Histidine biosynthesis, PRPP => histidine (module M00026, complete in this genome)
(1) 5-Phospho-alpha-D-ribose 1-diphosphate <=> 1-(5-Phospho-D-ribosyl)-ATP. 1-(5-Phospho-D-ribosyl)-ATP + Diphosphate <=> ATP + 5-Phospho-alpha-D-ribose 1-diphosphate (R01071, EC 2.4.2.17). Catalysed by ATP phosphoribosyltransferase: D4Z93_06015; ATP phosphoribosyltransferase regulatory subunit: hisZ (D4Z93_06010).
(2) 1-(5-Phospho-D-ribosyl)-ATP => Phosphoribosyl-AMP. 1-(5-Phospho-D-ribosyl)-ATP + H2O <=> Phosphoribosyl-AMP + Diphosphate (R04035, EC 3.6.1.31). Catalysed by phosphoribosyl-ATP pyrophosphohydrolase: hisE (D4Z93_06055).
(3) Phosphoribosyl-AMP => 5-(5-Phospho-D-ribosylaminoformimino)-1-(5-phosphoribosyl)-imidazole-4-carboxamide. Phosphoribosyl-AMP + H2O <=> 5-(5-Phospho-D-ribosylaminoformimino)-1-(5-phosphoribosyl)-imidazole-4-carboxamide (R04037, EC 3.5.4.19). Catalysed by phosphoribosyl-AMP cyclohydrolase: hisI (D4Z93_06050).
(4) 5-(5-Phospho-D-ribosylaminoformimino)-1-(5-phosphoribosyl)-imidazole-4-carboxamide <=> N-(5'-Phospho-D-1'-ribulosylformimino)-5-amino-1-(5''-phospho-D-ribosyl)-4-imidazolecarboxamide (R04640, EC 5.3.1.16). Catalysed by phosphoribosylformimino-5-aminoimidazole carboxamide ribotide isomerase: hisA (D4Z93_06040).
(5) N-(5'-Phospho-D-1'-ribulosylformimino)-5-amino-1-(5''-phospho-D-ribosyl)-4-imidazolecarboxamide => D-erythro-1-(Imidazol-4-yl)glycerol 3-phosphate. N-(5'-Phospho-D-1'-ribulosylformimino)-5-amino-1-(5''-phospho-D-ribosyl)-4-imidazolecarboxamide + L-Glutamine <=> D-erythro-1-(Imidazol-4-yl)glycerol 3-phosphate + 1-(5'-Phosphoribosyl)-5-amino-4-imidazolecarboxamide + L-Glutamate (R04558, EC 4.3.2.10). Catalysed by imidazole glycerol-phosphate synthase subunit HisF: hisF (D4Z93_06045); imidazole glycerol-phosphate synthase subunit HisH: hisH (D4Z93_06035).
(6) D-erythro-1-(Imidazol-4-yl)glycerol 3-phosphate => 3-(Imidazol-4-yl)-2-oxopropyl phosphate. D-erythro-1-(Imidazol-4-yl)glycerol 3-phosphate <=> 3-(Imidazol-4-yl)-2-oxopropyl phosphate + H2O (R03457, EC 4.2.1.19). Catalysed by imidazoleglycerol-phosphate dehydratase: hisB (D4Z93_06030).
(7) 3-(Imidazol-4-yl)-2-oxopropyl phosphate <=> L-Histidinol phosphate. L-Histidinol phosphate + 2-Oxoglutarate <=> 3-(Imidazol-4-yl)-2-oxopropyl phosphate + L-Glutamate (R03243, EC 2.6.1.9). Catalysed by histidinol-phosphate aminotransferase: hisC (D4Z93_07585), hisC (D4Z93_06025).
(8) L-Histidinol phosphate => L-Histidinol. L-Histidinol phosphate + H2O <=> L-Histidinol + Orthophosphate (R03013, EC 3.1.3.15). Catalysed by histidinol-phosphatase (PHP family): D4Z93_06140.
(9) L-Histidinol => L-Histidinal. L-Histidinol + NAD+ <=> L-Histidinal + NADH + H+ (R03012, EC 1.1.1.23). Catalysed by histidinol dehydrogenase: hisD (D4Z93_06020).
(10) L-Histidinal => L-Histidine. L-Histidinal + H2O + NAD+ <=> L-Histidine + NADH + H+ (R01163, EC 1.1.1.23). Catalysed by histidinol dehydrogenase: hisD.

## Modules complete in this genome
  Histidine biosynthesis, PRPP => histidine (M00026)
